Gut microbiome atlas model msp_0575: Peptidoglycan biosynthesis
Organism: [Eubacteriaceae] bacterium CHKCI004 & [Eubacterium] sp. An3 (metagenomic species pangenome msp_0575)
6 reactions.
The model file names no subsystems; reactions are grouped by the subsystem or pathway that their identifiers have in BiGG, VMH, KEGG or MetaCyc, so a group may be only a fragment of its pathway.

1. Undecaprenyl-diphosphate phosphohydrolase (rxn03901), EC 3.6.1.27
   H2O + Bactoprenyl diphosphate -> Phosphate + H+ + Undecaprenylphosphate  (cytosol)

2. UDPMurAc(oyl-L-Ala-D-gamma-Glu-L-Lys-D-Ala-D-Ala):undecaprenyl- (rxn03903), EC 2.7.8.13
   Undecaprenylphosphate + UDPMurAc(oyl-L-Ala-D-gamma-Glu-L-Lys-D-Ala-D-Ala) <-> UMP + MurAc(oyl-L-Ala-D-gamma-Glu-L-Lys-D-Ala-D-Ala)-diphospho- undecaprenol  (cytosol)

3. UDPMurAc(oyl-L-Ala-D-gamma-Glu-L-Lys-D-Ala-D-Ala):undecaprenyl- (rxn03904), EC 2.7.8.13
   Undecaprenylphosphate + UDP-N-acetylmuramoyl-L-alanyl-D-glutamyl-6-carboxy-L-lysyl-D-alanyl- D-alanine <-> UMP + Undecaprenyl-diphospho-N-acetylmuramoyl-L-alanyl-D-glutamyl-meso-2-6-diaminopimeloyl-D-alanyl-D-alanine  (cytosol)

4. UDP-N-acetylglucosamine-N-acetylmuramyl-(pentapeptide)pyrophosphoryl-undecaprenol N-acetylglucosamine transferase (rxn03408), EC 2.4.1.227
   UDP-N-acetylglucosamine + Undecaprenyl-diphospho-N-acetylmuramoyl-L-alanyl-D-glutamyl-meso-2-6-diaminopimeloyl-D-alanyl-D-alanine <-> UDP + Undecaprenyl-diphospho-N-acetylmuramoyl--N-acetylglucosamine-L-ala-D-glu-meso-2-6-diaminopimeloyl-D-ala-D-ala  (cytosol)

5. UDP-N-acetylglucosamine-N-acetylmuramyl-(pentapeptide)pyrophosphoryl-undecaprenol N-acetylglucosamine transferase (rxn03933), EC 2.4.1.227
   UDP-N-acetylglucosamine + MurAc(oyl-L-Ala-D-gamma-Glu-L-Lys-D-Ala-D-Ala)-diphospho- undecaprenol <-> UDP + Undecaprenyl-diphospho-N-acetylmuramoyl-(N-acetylglucosamine)-L-alanyl-gamma-D-glutamyl-L-lysyl-D-alanyl-D-alanine  (cytosol)

6. Undecaprenyl-diphospho-N-acetylmuramoyl-(N-acetylglucosamine)- (rxn03407), EC 6.3.1.2
   ATP + NH3 + Undecaprenyl-diphospho-N-acetylmuramoyl-(N-acetylglucosamine)-L-alanyl-gamma-D-glutamyl-L-lysyl-D-alanyl-D-alanine -> ADP + Phosphate + H+ + Undecaprenyl-diphospho-N-acetylmuramoyl-(N-acetylglucosamine)-L-alanyl-D-isoglutaminyl-L-lysyl-D-alanyl-D-alanine  (cytosol)